Pathway: beta-Alanine metabolism - Legionella lansingensis
KEGG pathway llg00410
Organism: Legionella lansingensis (Prokaryotes > Bacteria > other Gammaproteobacteria > Legionella)
Projected from a reference pathway through KEGG orthologs, so not all of it need apply to this organism.
Class: Metabolism > Metabolism of other amino acids

Reactions:
* Propenoyl-CoA <=> 3-Hydroxypropionyl-CoA. 3-Hydroxypropionyl-CoA <=> Propenoyl-CoA + H2O (R03045, EC 4.2.1.17). Catalysed by 3-hydroxyacyl-CoA dehydrogenase / enoyl-CoA hydratase / 3-hydroxybutyryl-CoA epimerase: yfcX (44548918_01189).
* 3-Oxopropanoate => Acetyl-CoA. 3-Oxopropanoate + CoA + NAD+ <=> Acetyl-CoA + CO2 + NADH + H+ (R00705, EC 1.2.1.18, 1.2.1.27). Catalysed by malonate-semialdehyde dehydrogenase (acetylating) / methylmalonate-semialdehyde dehydrogenase: mmsA (44548918_00134).
* 3-Oxopropanoate => Acetyl-CoA. 3-Oxopropanoate + CoA + NADP+ <=> Acetyl-CoA + CO2 + NADPH + H+ (R00706, EC 1.2.1.18). Catalysed by malonate-semialdehyde dehydrogenase (acetylating) / methylmalonate-semialdehyde dehydrogenase: mmsA.
* beta-Alanine => Pantothenate. ATP + (R)-Pantoate + beta-Alanine <=> AMP + Diphosphate + Pantothenate (R02473, EC 6.3.2.1). Catalysed by pantoate--beta-alanine ligase: panC (44548918_02463).
* L-Aspartate => beta-Alanine. L-Aspartate <=> beta-Alanine + CO2 (R00489, EC 4.1.1.11). Catalysed by aspartate 1-decarboxylase: panD (44548918_00274).
